Flp/Tad pili in Algoriphagus sanaruensis M8-2

Genome GCF_001593605.1 (Bacteroidota); 1 of 12 orthologous groups present.

- TadD, Flp/Tad pilus assembly pilotin TadD, contains TPR repeats (COG5010): AO498_RS07230 (WP_067545307.1, 313 aa), AO498_RS10535 (WP_067547100.1, 237 aa), AO498_RS12675 (WP_082792234.1, 914 aa), AO498_RS12820 (WP_067548330.1, 265 aa)
Not found in this genome: CpaA (COG4960), CpaB (COG3745), CpaC (COG4964), CpaE (COG4963), CpaF (COG4962), Flp (COG3847), RcpB (COG6008), TadB (COG4965), TadC (COG2064), TadE (COG4961), TadF (COG6007)
